Pathway: Acarbose and validamycin biosynthesis - Microbacterium limosum
KEGG pathway mliy00525
Organism: Microbacterium limosum (Prokaryotes > Bacteria > Actinomycetota > Microbacterium)
Projected from a reference pathway through KEGG orthologs, so not all of it need apply to this organism.
Class: Metabolism > Biosynthesis of other secondary metabolites

Reactions:
* D-Glucose 1-phosphate => dTDP-glucose. dTTP + D-Glucose 1-phosphate <=> Diphosphate + dTDP-glucose (R02328, EC 2.7.7.24). Catalysed by glucose-1-phosphate thymidylyltransferase: rfbA (RYJ27_08865).
* dTDP-glucose => dTDP-4-oxo-6-deoxy-D-glucose. dTDP-glucose <=> dTDP-4-oxo-6-deoxy-D-glucose + H2O (R06513, EC 4.2.1.46). Catalysed by dTDP-glucose 4,6-dehydratase: rfbB (RYJ27_08870).
